CTP biosynthesis via de novo pathway in Xylaria multiplex

Class: Pyrimidine metabolism. Proteins placed by automatic annotation (unreviewed entries).

Sub-pathway: CTP from UDP
Step 2 of 2: CTP synthase (glutamine hydrolyzing) (EC 6.3.4.2). Genes: GQX73_g2850 (A0A7C8MXW8)
  UTP + L-glutamine + ATP + H2O = CTP + L-glutamate + ADP + phosphate + 2 H(+) [RHEA:26426]
